Organism: Saccharum spontaneum
Source: MapMan bin assignment (PLAZA 5.0)

Genes assigned to this bin (12):
Sspon.01G0006370-1A, Sspon.01G0006370-2C, Sspon.01G0006370-3D, Sspon.03G0002880-1A, Sspon.03G0002880-1P, Sspon.03G0002880-2B, Sspon.03G0002920-1A, Sspon.03G0002930-2D, Sspon.03G0029550-1B, Sspon.07G0006400-1A, Sspon.07G0006400-2B, Sspon.07G0006400-3C

MapMan bin: Cell wall organisation > lignin > monolignol conjugation and polymerization > lignin laccase
Identifier: 21.6.2.2
Parent bin: Cell wall organisation > lignin > monolignol conjugation and polymerization
